Organism: Populus trichocarpa
Source: PlantGSEA

Genes (5):
- Potri.001G045100
- Potri.003G181400
- Potri.001G046400
- Potri.001G045500
- Potri.001G046100

Gene set: KEGG_CINNAMOYL-COA_REDUCTASE
cinnamoyl-CoA reductase
